Organism: Moorella thermoacetica DSM 2955, genome GCF_001267435.1 (Clostridia); 2 of 3 orthologous groups of one pathway present.

- ThrB, Homoserine kinase (COG0083; EC 2.7.1.39): MOTHA_RS06730 (WP_011392818.1, 296 aa)
- ThrC, Threonine synthase (COG0498; EC 4.2.3.1): MOTHA_RS06735 (WP_011392819.1, 348 aa), MOTHA_RS10325 (WP_011393494.1, 414 aa)
Not found in this genome: SrkA (COG2334)

Pathway or system: Threonine biosynthesis.
